# Phytohormone action > abscisic acid > perception and signalling > receptor activities > plasma membrane-localized receptor (GTG)

Organism: Beta vulgaris subsp. vulgaris
Source: MapMan bin assignment (MapMan store resource 534)

Genes assigned to this bin (2):
- bv3_049480_mpyx
- bv3_056050_fyzs

Identifier: 11.1.2.1.4
Parent bin: Phytohormone action > abscisic acid > perception and signalling > receptor activities
